# Inositol phosphate metabolism - Streptomyces akebiae
KEGG pathway sakb00562
Organism: Streptomyces akebiae (Prokaryotes > Bacteria > Actinomycetota > Streptomyces)
Projected from a reference pathway through KEGG orthologs, so not all of it need apply to this organism.
Class: Metabolism > Carbohydrate metabolism

Reactions:
1D-myo-Inositol 3-phosphate => myo-Inositol. 1D-myo-Inositol 3-phosphate + H2O <=> myo-Inositol + Orthophosphate (R01187, EC 3.1.3.25). Catalysed by myo-inositol-1(or 4)-monophosphatase: K1J60_11565.
1-Phosphatidyl-D-myo-inositol => Inositol 1-phosphate. 1-Phosphatidyl-D-myo-inositol + H2O <=> Inositol 1-phosphate + 1,2-Diacyl-sn-glycerol (R03332, EC 3.1.4.3). Catalysed by phospholipase C: K1J60_05660.
Inositol 1-phosphate => myo-Inositol. Inositol 1-phosphate + H2O <=> myo-Inositol + Orthophosphate (R01185, EC 3.1.3.25). Catalysed by myo-inositol-1(or 4)-monophosphatase: K1J60_11565.
1D-myo-Inositol 3-phosphate => 1-Phosphatidyl-1D-myo-inositol 3-phosphate. 1D-myo-Inositol 3-phosphate + CDP-diacylglycerol <=> 1-Phosphatidyl-1D-myo-inositol 3-phosphate + CMP (R13328, EC 2.7.8.-). Catalysed by phosphatidylinositol phosphate synthase: K1J60_36795.
myo-Inositol 4-phosphate => myo-Inositol. myo-Inositol 4-phosphate + H2O <=> myo-Inositol + Orthophosphate (R01186, EC 3.1.3.25). Catalysed by myo-inositol-1(or 4)-monophosphatase: K1J60_11565.
Phytic acid => D-myo-Inositol 1,2,4,5,6-pentakisphosphate. Phytic acid + H2O <=> D-myo-Inositol 1,2,4,5,6-pentakisphosphate + Orthophosphate (R03371, EC 3.1.3.8). Catalysed by 3-phytase: K1J60_41830.
D-Glucose 6-phosphate <=> 1D-myo-Inositol 3-phosphate (R07324, EC 5.5.1.4). Catalysed by myo-inositol-1-phosphate synthase: K1J60_07185, K1J60_22010.
